A KEGG organism pathway
Organism: Allofrancisella guangzhouensis (Prokaryotes > Bacteria > other Gammaproteobacteria > Allofrancisella)
Projected from a reference pathway through KEGG orthologs, so not all of it need apply to this organism.
Only part of this genome's gene assignments is listed here.

## Reactions
- D-Glucose => D-Glucose 6-phosphate. ATP + D-Glucose <=> ADP + D-Glucose 6-phosphate (R00299, EC 2.7.1.2). Catalysed by glucokinase: SD28_07565.
- D-Glucose 6-phosphate <=> D-Fructose 6-phosphate (R00771, EC 5.3.1.9). Catalysed by glucose-6-phosphate isomerase: pgi (SD28_06180).
- Starch <=> Dextrin + Maltose (R02112, EC 3.2.1.2). Catalysed by beta-amylase: SD28_01565.
- Maltodextrin => Maltose. Maltodextrin + H2O <=> Maltose (R11262, EC 3.2.1.2). Catalysed by beta-amylase: SD28_01565.

This pathway is Starch and sucrose metabolism - Allofrancisella guangzhouensis.
KEGG pathway fgu00500
Class: Metabolism > Carbohydrate metabolism
